One subsystem of EMBL GEMs Dehalococcoides mccartyi 195, a genome-scale metabolic model of Dehalococcoides mccartyi 195: 11 reactions and 8 genes.
The model file names no subsystems; reactions are grouped by the subsystem or pathway that their identifiers have in BiGG, VMH, KEGG or MetaCyc, so a group may be only a fragment of its pathway.

1. N-Formyl-L-glutamate amidohydrolase, EC 3.5.1.68
   H2O + N-Formyl-L-glutamate → Formate + L-Glutamate + 2 H+  (cytosol)

2. Histidinol-phosphate transaminase, EC 2.6.1.9
   L-Glutamate + 3-(Imidazol-4-yl)-2-oxopropyl phosphate → 2-Oxoglutarate + L-Histidinol phosphate  (cytosol)

3. Histidinol-phosphatase, EC 3.1.3.15
   H2O + L-Histidinol phosphate → L-Histidinol + Phosphate  (cytosol)
   Genes: hisB [WP_010936570_1]

4. Histidinol dehydrogenase, EC 1.1.1.23
   H2O + L-Histidinol + 2 NAD+ → 3 H+ + L-Histidine + 2 NADH  (cytosol)
   Genes: hisD [WP_010936572_1]

5. Phosphoribosylpyrophosphate synthetase, EC 2.7.6.1
   ATP + Alpha-D-Ribose 5-phosphate ⇌ AMP + H+ + 5-Phospho-alpha-D-ribose 1-diphosphate  (cytosol)
   Genes: DET_RS02375 [WP_010936212_1]

6. ATP phosphoribosyltransferase, EC 2.4.2.17
   ATP + 5-Phospho-alpha-D-ribose 1-diphosphate → Diphosphate + 1-(5-Phosphoribosyl)-ATP  (cytosol)
   Genes: hisG [WP_010936573_1]

7. Phosphoribosyl-ATP pyrophosphatase, EC 3.6.1.31
   H2O + 1-(5-Phosphoribosyl)-ATP → H+ + Diphosphate + 1-(5-Phosphoribosyl)-AMP  (cytosol)
   Genes: hisI [WP_010937017_1]

8. Phosphoribosyl-AMP cyclohydrolase, EC 3.5.4.19
   H2O + 1-(5-Phosphoribosyl)-AMP → 1-(5-Phosphoribosyl)-5-[(5-phosphoribosylamino)methylideneamino]imidazole-4-carboxamide  (cytosol)
   Genes: hisI [WP_010937017_1]

9. 1-(5-phosphoribosyl)-5-[(5-phosphoribosylamino)methylideneamino)imidazole-4-carboxamide isomerase, EC 5.3.1.16
   1-(5-Phosphoribosyl)-5-[(5-phosphoribosylamino)methylideneamino]imidazole-4-carboxamide ⇌ 5-[(5-phospho-1-deoxyribulos-1-ylamino)methylideneamino]-1-(5-phosphoribosyl)imidazole-4-carboxamide  (cytosol)
   Genes: hisA [WP_041223475_1]

10. Imidazole-glycerol-3-phosphate synthase, EC 4.1.3.-
   L-Glutamine + 5-[(5-phospho-1-deoxyribulos-1-ylamino)methylideneamino]-1-(5-phosphoribosyl)imidazole-4-carboxamide → 5-Amino-1-(5-Phospho-D-ribosyl)imidazole-4-carboxamide + D-erythro-1-(Imidazol-4-yl)glycerol 3-phosphate + L-Glutamate + H+  (cytosol)
   Genes: hisF [WP_010936822_1] or (hisF [WP_010936822_1] and hisH [WP_010936825_1])

11. Imidazoleglycerol-phosphate dehydratase, EC 4.2.1.19
   D-erythro-1-(Imidazol-4-yl)glycerol 3-phosphate → H2O + 3-(Imidazol-4-yl)-2-oxopropyl phosphate  (cytosol)
   Genes: hisB [WP_010936570_1]

Subsystem: Histidine metabolism